Folate biosynthesis - Paraclostridium sordellii
KEGG pathway psor00790
Organism: Paraclostridium sordellii (Prokaryotes > Bacteria > Clostridia > Paraclostridium)
Derived from the reference map by orthology, which does not show that the pathway is active here.
Class: Metabolism > Metabolism of cofactors and vitamins

Tetrahydrofolate biosynthesis, GTP => THF (module M00126, partly present):
(1) GTP => Formamidopyrimidine nucleoside triphosphate. GTP + H2O <=> Formamidopyrimidine nucleoside triphosphate (R00428, EC 3.5.4.16). Catalysed by GTP cyclohydrolase IA: RSJ16_07030.
(2) Formamidopyrimidine nucleoside triphosphate => 2,5-Diaminopyrimidine nucleoside triphosphate. Formamidopyrimidine nucleoside triphosphate + H2O <=> 2,5-Diaminopyrimidine nucleoside triphosphate + Formate (R05046, EC 3.5.4.16). Catalysed by GTP cyclohydrolase IA: RSJ16_07030.
(3) 2,5-Diaminopyrimidine nucleoside triphosphate <=> 2,5-Diamino-6-(5'-triphosphoryl-3',4'-trihydroxy-2'-oxopentyl)-amino-4-oxopyrimidine (R05048, EC 3.5.4.16). Catalysed by GTP cyclohydrolase IA: RSJ16_07030.
(4) 2,5-Diamino-6-(5'-triphosphoryl-3',4'-trihydroxy-2'-oxopentyl)-amino-4-oxopyrimidine => 7,8-Dihydroneopterin 3'-triphosphate. 7,8-Dihydroneopterin 3'-triphosphate + H2O <=> 2,5-Diamino-6-(5'-triphosphoryl-3',4'-trihydroxy-2'-oxopentyl)-amino-4-oxopyrimidine (R04639, EC 3.5.4.16). Catalysed by GTP cyclohydrolase IA: RSJ16_07030.
(5) 7,8-Dihydroneopterin 3'-triphosphate => Dihydroneopterin phosphate. Reaction R04638. No gene is listed for this step.
(6) Dihydroneopterin phosphate => 7,8-Dihydroneopterin. Reaction R04621. No gene is listed for this step.
(7) 7,8-Dihydroneopterin => 6-(Hydroxymethyl)-7,8-dihydropterin. 7,8-Dihydroneopterin <=> Glycolaldehyde + 6-(Hydroxymethyl)-7,8-dihydropterin (R03504, EC 4.1.2.25). Catalysed by 7,8-dihydroneopterin aldolase/epimerase/oxygenase: RSJ16_07040.
(8) 6-(Hydroxymethyl)-7,8-dihydropterin => 6-Hydroxymethyl-7,8-dihydropterin diphosphate. ATP + 6-(Hydroxymethyl)-7,8-dihydropterin <=> AMP + 6-Hydroxymethyl-7,8-dihydropterin diphosphate (R03503, EC 2.7.6.3). Catalysed by 2-amino-4-hydroxy-6-hydroxymethyldihydropteridine diphosphokinase: RSJ16_07045.
(9) From the product of step 7: 6-(Hydroxymethyl)-7,8-dihydropterin => Dihydropteroate. 6-(Hydroxymethyl)-7,8-dihydropterin + 4-Aminobenzoate <=> Dihydropteroate + H2O (R03066, EC 2.5.1.15). Catalysed by dihydropteroate synthase: RSJ16_07035.
(10) From the product of step 8: 6-Hydroxymethyl-7,8-dihydropterin diphosphate => Dihydropteroate. 6-Hydroxymethyl-7,8-dihydropterin diphosphate + 4-Aminobenzoate <=> Diphosphate + Dihydropteroate (R03067, EC 2.5.1.15). Catalysed by dihydropteroate synthase: RSJ16_07035.
(11) Dihydropteroate => Dihydrofolate. ATP + Dihydropteroate + L-Glutamate <=> ADP + Orthophosphate + Dihydrofolate (R02237, EC 6.3.2.12, 6.3.2.17). Catalysed by dihydrofolate synthase / folylpolyglutamate synthase: RSJ16_01950.
(12) Dihydrofolate <=> Tetrahydrofolate. Reaction R00936 or R00939. No gene is listed for this step.

Further reactions:
GTP => 2,5-Diamino-6-(5-phospho-D-ribosylamino)pyrimidin-4(3H)-one. GTP + 4 H2O <=> Formate + 2,5-Diamino-6-(5-phospho-D-ribosylamino)pyrimidin-4(3H)-one + 2 Orthophosphate (R00425, EC 3.5.4.25). Catalysed by 3,4-dihydroxy 2-butanone 4-phosphate synthase / GTP cyclohydrolase II: RSJ16_11695.
GTP => (8S)-3',8-Cyclo-7,8-dihydroguanosine 5'-triphosphate. GTP + S-Adenosyl-L-methionine + Reduced acceptor <=> (8S)-3',8-Cyclo-7,8-dihydroguanosine 5'-triphosphate + 5'-Deoxyadenosine + L-Methionine + Acceptor (R09394, EC 4.1.99.22). Catalysed by GTP 3',8-cyclase: RSJ16_11110.
(8S)-3',8-Cyclo-7,8-dihydroguanosine 5'-triphosphate => Precursor Z. (8S)-3',8-Cyclo-7,8-dihydroguanosine 5'-triphosphate + H2O <=> Precursor Z + Diphosphate (R11372, EC 4.6.1.17). Catalysed by cyclic pyranopterin monophosphate synthase: RSJ16_05130.
Molybdopterin => Adenylated molybdopterin. ATP + Molybdopterin <=> Diphosphate + Adenylated molybdopterin (R09726, EC 2.7.7.75). Catalysed by molybdopterin adenylyltransferase: RSJ16_11115.
7,8-Dihydroneopterin => 7,8-Dihydroxanthopterin. 7,8-Dihydroneopterin + Oxygen <=> 7,8-Dihydroxanthopterin + Formate + Glycolaldehyde (R11037, EC 1.13.11.81). Catalysed by 7,8-dihydroneopterin aldolase/epimerase/oxygenase: RSJ16_07040.
7,8-Dihydroneopterin <=> 7,8-Dihydromonapterin (R11073, EC 5.1.99.8). Catalysed by 7,8-dihydroneopterin aldolase/epimerase/oxygenase: RSJ16_07040.
Tetrahydrofolate <=> THF-L-glutamate. ATP + Tetrahydrofolate + L-Glutamate <=> ADP + Orthophosphate + THF-L-glutamate (R00942, EC 6.3.2.17). Catalysed by dihydrofolate synthase / folylpolyglutamate synthase: RSJ16_01950.
Molybdoenzyme molybdenum cofactor => Cytidylyl molybdenum cofactor. Molybdoenzyme molybdenum cofactor + CTP <=> Cytidylyl molybdenum cofactor + Diphosphate (R11582, EC 2.7.7.76). Catalysed by molybdenum cofactor cytidylyltransferase: RSJ16_10935.
Chorismate => 4-Amino-4-deoxychorismate. Chorismate + L-Glutamine <=> 4-Amino-4-deoxychorismate + L-Glutamate (R01716, EC 2.6.1.85). Catalysed by para-aminobenzoate synthetase component II: RSJ16_07010; para-aminobenzoate synthetase component I: RSJ16_07015.
4-Amino-4-deoxychorismate => 4-Aminobenzoate. 4-Amino-4-deoxychorismate <=> 4-Aminobenzoate + Pyruvate (R05553, EC 4.1.3.38). Catalysed by 4-amino-4-deoxychorismate lyase: RSJ16_07020.
THF-polyglutamate <=> THF-polyglutamate. ATP + THF-polyglutamate(n) + L-Glutamate <=> ADP + Orthophosphate + THF-polyglutamate(n+1) (R04241, EC 6.3.2.17). Catalysed by dihydrofolate synthase / folylpolyglutamate synthase: RSJ16_01950.

Compounds on the reference map, across all species:
GTP; Tetrahydrofolate; 5-Phospho-alpha-D-ribose 1-diphosphate; 4-Hydroxybenzoate; Chorismate; Glycolaldehyde; Dihydrobiopterin; Tetrahydrobiopterin; Dihydrofolate; Folate; 4-Aminobenzoate; Sepiapterin; Dihydropteroate; 5,6,7,8-Tetrahydromethanopterin; 6-(Hydroxymethyl)-7,8-dihydropterin; 2,5-Diamino-6-(5-phospho-D-ribosylamino)pyrimidin-4(3H)-one; Pyrimidodiazepine; 7,8-Dihydrobiopterin; THF-polyglutamate; 6-Pyruvoyltetrahydropterin; 6-Lactoyl-5,6,7,8-tetrahydropterin; 6-Hydroxymethyl-7,8-dihydropterin diphosphate; 7,8-Dihydroneopterin; 7,8-Dihydroneopterin 3'-triphosphate; Formamidopyrimidine nucleoside triphosphate; 2,5-Diaminopyrimidine nucleoside triphosphate; Molybdopterin; Dihydroneopterin phosphate; Neopterin; 7,8-Dihydromethanopterin; 2,5-Diamino-6-(5'-triphosphoryl-3',4'-trihydroxy-2'-oxopentyl)-amino-4-oxopyrimidine; Biopterin; THF-L-glutamate; 4-Amino-4-deoxychorismate; 4a-Hydroxytetrahydrobiopterin; 7-Cyano-7-carbaguanine; 7-Aminomethyl-7-carbaguanine; Molybdoenzyme molybdenum cofactor; Precursor Z; Tetrahydrosarcinapterin; Adenylated molybdopterin; Guanylyl molybdenum cofactor; 6-Carboxy-5,6,7,8-tetrahydropterin; 7-Carboxy-7-carbaguanine; L-threo-Tetrahydrobiopterin; 4-(beta-D-Ribofuranosyl)aniline 5'-phosphate; N-[(7,8-Dihydropterin-6-yl)methyl]-4-(beta-D-ribofuranosyl)aniline 5'-phosphate; 7,8-Dihydroneopterin 2'-phosphate; 7,8-Dihydroneopterin 2',3'-cyclic phosphate; 5,6,7,8-Tetrahydromonapterin; 7,8-Dihydromonapterin; 7,8-Dihydroxanthopterin; 7,8-Dihydromonapterin 3'-triphosphate; 4-(beta-D-Ribofuranosyl)phenol 5'-phosphate; (8S)-3',8-Cyclo-7,8-dihydroguanosine 5'-triphosphate; Cytidylyl molybdenum cofactor; Thio-molybdenum cofactor; 6-(1'-Hydroxy-2'-oxopropyl)-tetrahydropterin

Related pathways:
Purine metabolism; Phenylalanine, tyrosine and tryptophan biosynthesis; One carbon pool by folate; Methane metabolism
